Siroheme biosynthesis in Streptomyces chartreusis

Class: Porphyrin-containing compound metabolism. Proteins placed by automatic annotation (unreviewed entries).

Sub-pathway: sirohydrochlorin from precorrin-2
Step 1 of 1: precorrin-2 dehydrogenase (EC 1.3.1.76). Genes: cobA (HUT05_39050, A0A7H8TH39)
  precorrin-2 + NAD(+) = sirohydrochlorin + NADH + 2 H(+) [RHEA:15613]
